A KEGG organism pathway
Organism: Colletes gigas (Eukaryotes > Animals > Insects > Hymenoptera)
Genes are placed on KEGG's reference pathway by orthology. The organism may not use every step.

Interactions and regulation (reference wiring, genes placed by orthology):
  122397687 [ZNF143_76] binds Hcf.
  122396338 [MMAB] activates Cob(II)alamin by binding.
  Cob(II)alamin binds 122405022 [MMADHC].
  Cob(II)alamin activates 122405022 [MMADHC] by binding.
  122405022 [MMADHC] changes state to Cob(II)alamin.

Genes:
  122396338: corrinoid adenosyltransferase-like [K00798; EC 2.5.1.17]
  Prx2 (122396370): peroxiredoxin 1 [K13279; EC 1.11.1.24]
  Hcf (122398031): host cell factor 1 [K14966]
  122397687: zinc finger protein 143/76 [K20828]
  122405022: cobalamin trafficking protein CblD [K26006]

Name of this pathway: Cobalamin transport and metabolism - Colletes gigas
KEGG pathway cgig04980
Class: Organismal Systems > Digestive system
